Organism: Deinococcus xianganensis. Proteins placed by automatic annotation (unreviewed entries).

Other members. Genes: GLX28_07410 (A0A6I4YHP8)

Pathway: L-methionine biosynthesis via salvage pathway (amino-acid biosynthesis) in Deinococcus xianganensis.
